# Cell cycle organisation > organelle division > plastid division > peptidoglycan system > GlcNAc:UDP-N-acetylmuramic acid pentapeptide-PP-undecaprenol formation

Organism: Oryza alta
Source: MapMan bin assignment (PLAZA 5.0)

Cell cycle organisation > organelle division > plastid division > peptidoglycan system > GlcNAc:UDP-N-acetylmuramic acid pentapeptide-PP-undecaprenol formation > enzyme MraY (1):
GWHGAZTO040662

Cell cycle organisation > organelle division > plastid division > peptidoglycan system > GlcNAc:UDP-N-acetylmuramic acid pentapeptide-PP-undecaprenol formation > enzyme MurG (2):
GWHGAZTO003055, GWHGAZTO003092

Identifier: 13.6.1.8.3
Parent bin: Cell cycle organisation > organelle division > plastid division > peptidoglycan system
Child terms with annotated genes: Cell cycle organisation > organelle division > plastid division > peptidoglycan system > GlcNAc:UDP-N-acetylmuramic acid pentapeptide-PP-undecaprenol formation > enzyme MraY (1); Cell cycle organisation > organelle division > plastid division > peptidoglycan system > GlcNAc:UDP-N-acetylmuramic acid pentapeptide-PP-undecaprenol formation > enzyme MurG (2)
